L-leucine degradation in Cyanidioschyzon merolae strain 10D

Class: Amino-acid degradation. Proteins placed by automatic annotation (unreviewed entries).

Sub-pathway: (S)-3-hydroxy-3-methylglutaryl-CoA from 3-isovaleryl-CoA
Step 2 of 3: methylcrotonoyl-CoA carboxylase (EC 6.4.1.4). Genes: CYME_CMT071C (M1V7H0)
  3-methylbut-2-enoyl-CoA + hydrogencarbonate + ATP = 3-methyl-(2E)-glutaconyl-CoA + ADP + phosphate + H(+) [RHEA:13589]
